A KEGG organism pathway
Organism: Corynebacterium epidermidicanis (Prokaryotes > Bacteria > Actinomycetota > Corynebacterium)
The steps and any description are KEGG's general ones. This genome's genes are matched to them by orthology.

Genes:
  ppiA (CEPID_00125): peptidyl-prolyl cis-trans isomerase (rotamase) - cyclophilin family [K03767; EC 5.2.1.8]

The pathway described above: Viral life cycle - HIV-1 - Corynebacterium epidermidicanis
KEGG pathway cei03250
Class: Genetic Information Processing > Information processing in viruses
